L-leucine biosynthesis in Epidermidibacterium keratini

Class: Amino-acid biosynthesis. Proteins placed by automatic annotation (unreviewed entries).

Sub-pathway: L-leucine from 3-methyl-2-oxobutanoate
Step 1 of 4: 2-isopropylmalate synthase (EC 2.3.3.13). Genes: leuA (EK0264_11330, A0A7L4YU47)
  3-methyl-2-oxobutanoate + acetyl-CoA + H2O = (2S)-2-isopropylmalate + CoA + H(+) [RHEA:21524]
Step 2 of 4: 3-isopropylmalate dehydratase (EC 4.2.1.33). Genes: leuC (EK0264_16920, A0A7L4YRC5), leuD (EK0264_16925, A0A7L4YRM8)
  (2R,3S)-3-isopropylmalate = (2S)-2-isopropylmalate [RHEA:32287]
Step 4 of 4: branched-chain-amino-acid transaminase (EC 2.6.1.42). Genes: EK0264_17470 (A0A7L4YRZ8)
  L-leucine + 2-oxoglutarate = 4-methyl-2-oxopentanoate + L-glutamate [RHEA:18321]
  L-valine + 2-oxoglutarate = 3-methyl-2-oxobutanoate + L-glutamate [RHEA:24813]
  L-isoleucine + 2-oxoglutarate = (S)-3-methyl-2-oxopentanoate + L-glutamate [RHEA:24801]
Step 4 of 4: branched-chain-amino-acid transaminase (EC 2.6.1.42). Genes: EK0264_12950 (A0A7L4YPW8)
  L-valine + 2-oxoglutarate = 3-methyl-2-oxobutanoate + L-glutamate [RHEA:24813]
  L-isoleucine + 2-oxoglutarate = (S)-3-methyl-2-oxopentanoate + L-glutamate [RHEA:24801]
  L-leucine + 2-oxoglutarate = 4-methyl-2-oxopentanoate + L-glutamate [RHEA:18321]
